Pentose and glucuronate interconversion in Dyadobacter luteus

Class: Carbohydrate metabolism. Proteins placed by automatic annotation (unreviewed entries).

Member: glucuronate isomerase (EC 5.3.1.12). Genes: uxaC (DSL64_09935, A0A3D8YC29)
  D-glucuronate = D-fructuronate [RHEA:13049]
  aldehydo-D-galacturonate = keto-D-tagaturonate [RHEA:27702]
Member: mannonate dehydratase (EC 4.2.1.8). Genes: uxuA (DSL64_10635, A0A3D8YCH2), uxuA (DSL64_09930, A0A3D8YFD0)
  D-mannonate = 2-dehydro-3-deoxy-D-gluconate + H2O [RHEA:20097]
